Organism: Coturnix japonica. Proteins placed by automatic annotation (unreviewed entries).

Other members. Genes: TH (A0A8C2U9T6)

Pathway: dopamine biosynthesis (catecholamine biosynthesis) in Coturnix japonica.
